3,8-divinyl-chlorophyllide a biosynthesis I (aerobic, light-dependent) in Paragemmobacter aquarius
Subsystem of Gemmobacter-aquarius (paromita98/RECONSTRUCTION-OF-GENOME-SCALE-METABOLIC-MODEL), a genome-scale metabolic model of Paragemmobacter aquarius. It holds 12 reactions and 9 genes.

1. Uroporphyrinogen-III carboxy-lyase, EC 4.1.1.37
   4 H+ + UroporphyrinogenIII → 4 CO2 + CoproporphyrinogenIII  (cytosol)
   Genes: NZ_CP028918_1_3032144_3031251

2. Coproporphyrinogen:oxygen oxidoreductase(decarboxylating), EC 1.3.3.3
   2 H+ + O2 + CoproporphyrinogenIII → 2 H2O + 2 CO2 + ProtoporphyrinogenIX  (cytosol)
   Genes: NZ_CP028918_1_3023149_3023973

3. Protoporphyrinogen-IX:oxygen oxidoreductase, EC 1.3.3.4
   3 O2 + 2 ProtoporphyrinogenIX → 6 H2O + 2 Protoporphyrin  (cytosol)

4. Magnesium-protoporphyrin IX chelatase, EC 6.6.1.1
   H2O + ATP + Protoporphyrin + Mg ⇌ Phosphate + 3 H+ + ADP + Mg-protoporphyrin IX  (cytosol)
   Genes: (NZ_CP028918_1_1061604_1064825 or NZ_CP028918_1_1114867_1111343 or NZ_CP028920_1_13319_10086 or NZ_CP028920_1_173659_170426) and NZ_CP028918_1_1131031_1130030

5. S-adenosyl-L-methionine:magnesium-protoporphyrin-IX O-methyltransferase, EC 2.1.1.11
   S-Adenosyl-L-methionine + Mg-protoporphyrin IX ⇌ S-Adenosyl-homocysteine + Mg-Protoporphyrin IX 13-monomethyl ester  (cytosol)
   Genes: NZ_CP028918_1_1110326_1109664

6. magnesium-protoporphyrin-IX 13-monomethyl ester,NADPH:oxygen oxidoreductase (hydroxylating), EC 1.14.13.81
   H+ + O2 + NADPH + Mg-Protoporphyrin IX 13-monomethyl ester → H2O + NADP + 13(1)-Hydroxy-Mg-protoporphyrin IX 13-monomethyl ester  (cytosol)
   Genes: NZ_CP028918_1_1105932_1104913

7. magnesium-protoporphyrin-IX 13-monomethyl ester,NADPH:oxygen oxidoreductase (hydroxylating), EC 1.14.13.81
   H+ + O2 + NADPH + 13(1)-Hydroxy-Mg-protoporphyrin IX 13-monomethyl ester → 2 H2O + NADP + 13(1)-Oxo-Mg-protoporphyrin IX 13-monomethyl ester  (cytosol)
   Genes: NZ_CP028918_1_1105932_1104913

8. magnesium-protoporphyrin-IX 13-monomethyl ester,NADPH:oxygen oxidoreductase (hydroxylating), EC 1.14.13.81
   O2 + NADPH + 13(1)-Oxo-Mg-protoporphyrin IX 13-monomethyl ester → 2 H2O + NADP + Divinylprotochlorophyllide  (cytosol)
   Genes: NZ_CP028918_1_1105932_1104913

9. protoporphyrinogen oxidase (aerobic), EC 1.3.3.4
   1.5 O2 + ProtoporphyrinogenIX → 3 H2O + Protoporphyrin  (cytosol)

10. protoporphyrinogen oxidase (anaerobic), EC 1.3.3.4
   3 Fumarate + ProtoporphyrinogenIX → 3 Succinate + Protoporphyrin  (cytosol)

11. coproporphyrinogen oxidase, EC 1.3.3.3
   2 H+ + 2 O2 + CoproporphyrinogenIII → 2 CO2 + 2 H2O2 + ProtoporphyrinogenIX  (cytosol)
   Genes: NZ_CP028918_1_3023149_3023973

12. Uroporphyrinogen I carboxy-lyase, EC 4.1.1.37
   4 H+ + UroporphyrinogenI → 4 CO2 + CoproporphyrinogenI  (cytosol)
   Genes: NZ_CP028918_1_3032144_3031251

Genes: NZ_CP028918_1_3032144_3031251, NZ_CP028918_1_3023149_3023973, NZ_CP028918_1_1061604_1064825, NZ_CP028918_1_1114867_1111343, NZ_CP028920_1_13319_10086, NZ_CP028920_1_173659_170426, NZ_CP028918_1_1131031_1130030, NZ_CP028918_1_1110326_1109664, NZ_CP028918_1_1105932_1104913